Organism: Tardibacter chloracetimidivorans JJ-A5, genome GCF_001890385.1 (Alphaproteobacteria); 4 of 9 orthologous groups of one pathway present.

- UbiA, 4-hydroxybenzoate polyprenyltransferase (COG0382; EC 2.5.1.39): BSL82_RS01380 (WP_072595691.1, 321 aa), BSL82_RS01585 (WP_072595726.1, 328 aa), BSL82_RS12635 (WP_072597832.1, 313 aa)
- UbiH, 2-polyprenyl-6-methoxyphenol hydroxylase (COG0654; EC 1.14.13.240): BSL82_RS04400 (WP_072596206.1, 400 aa), BSL82_RS14125 (WP_072597976.1, 408 aa)
- AarF, Probable protein kinase of UbiI (COG0661): BSL82_RS15250 (WP_072598138.1, 510 aa)
- UbiG, 2-polyprenyl-6-hydroxyphenol methylase (COG2227; EC 2.1.1.222): BSL82_RS06115 (WP_072598624.1, 265 aa), BSL82_RS07720 (WP_226998666.1, 239 aa), BSL82_RS15195 (WP_226998490.1, 251 aa), BSL82_RS16165 (WP_072598288.1, 235 aa), BSL82_RS16200 (WP_072598294.1, 299 aa)
Not found in this genome: UbiC (COG3161), UbiD (COG0043), UbiX (COG0163), COQ7 (COG2941), COQ4 (COG5031)

Pathway or system: Ubiquinone biosynthesis.
